Glycerophospholipid metabolism in Paenibacillus sabinae T27

Class: Membrane lipid metabolism. Proteins placed by automatic annotation (unreviewed entries).

Member: glycerol-3-phosphate dehydrogenase [NAD(P)(+)] (EC 1.1.1.94); glycerol-3-phosphate dehydrogenase (NAD(+)) (EC 1.1.1.8). Genes: gpsA (PSAB_15965, X4ZNB8)
  sn-glycerol 3-phosphate + NAD(+) = dihydroxyacetone phosphate + NADH + H(+) [RHEA:11092]
  sn-glycerol 3-phosphate + NADP(+) = dihydroxyacetone phosphate + NADPH + H(+) [RHEA:11096]
Member: heptaprenylglyceryl phosphate synthase (EC 2.5.1.n9). Genes: pcrB (PSAB_21880, X4ZS31)
  sn-glycerol 1-phosphate + all-trans-heptaprenyl diphosphate = 3-heptaprenyl-sn-glycero-1-phosphate + diphosphate [RHEA:33495]
